A KEGG organism pathway
Organism: Psychrobacter cibarius (Prokaryotes > Bacteria > other Gammaproteobacteria > Psychrobacter)
The steps and any description are KEGG's general ones. This genome's genes are matched to them by orthology.

[Reaction sequence 1 (genes listed for only part of it)]
1. L-Aspartate => 4-Phospho-L-aspartate. ATP + L-Aspartate <=> ADP + 4-Phospho-L-aspartate (R00480, EC 2.7.2.4). Catalysed by aspartate kinase: Q6344_04415.
2. 4-Phospho-L-aspartate => L-Aspartate 4-semialdehyde. L-Aspartate 4-semialdehyde + Orthophosphate + NADP+ <=> 4-Phospho-L-aspartate + NADPH + H+ (R02291, EC 1.2.1.11). Catalysed by aspartate-semialdehyde dehydrogenase: asd (Q6344_04105).
3. L-Aspartate 4-semialdehyde <=> L-Homoserine. L-Homoserine + NAD+ <=> L-Aspartate 4-semialdehyde + NADH + H+ (R01773, EC 1.1.1.3). Catalysed by homoserine dehydrogenase: Q6344_01690. Alternatively: L-Homoserine + NADP+ <=> L-Aspartate 4-semialdehyde + NADPH + H+ (R01775, EC 1.1.1.3). Catalysed by homoserine dehydrogenase: Q6344_01690.
4. L-Homoserine <=> O-Succinyl-L-homoserine. Succinyl-CoA + L-Homoserine <=> CoA + O-Succinyl-L-homoserine (R01777, EC 2.3.1.46). Catalysed by homoserine O-acetyltransferase/O-succinyltransferase: Q6344_02430.
5. O-Succinyl-L-homoserine => L-Cystathionine. Reaction R03260. No gene is listed for this step.
6. From the product of step 3: L-Homoserine => O-Phospho-L-homoserine. Reaction R01771. No gene is listed for this step.
7. O-Phospho-L-homoserine => L-Cystathionine. Reaction R13363. No gene is listed for this step.
8. L-Cystathionine => L-Homocysteine. L-Cystathionine + H2O <=> L-Homocysteine + Ammonia + Pyruvate (R01286, EC 4.4.1.13). Catalysed by cysteine-S-conjugate beta-lyase: Q6344_00050.
9. L-Homocysteine => L-Methionine. 5-Methyltetrahydrofolate + L-Homocysteine <=> Tetrahydrofolate + L-Methionine (R00946, EC 2.1.1.13). Catalysed by 5-methyltetrahydrofolate--homocysteine methyltransferase: metH (Q6344_02690). Alternatively: 5-Methyltetrahydropteroyltri-L-glutamate + L-Homocysteine <=> Tetrahydropteroyltri-L-glutamate + L-Methionine (R04405, EC 2.1.1.14). Catalysed by 5-methyltetrahydropteroyltriglutamate--homocysteine methyltransferase: Q6344_13965.

[Reaction sequence 2 (genes listed for only part of it)]
1. L-Methionine => S-Adenosyl-L-methionine. Orthophosphate + Diphosphate + S-Adenosyl-L-methionine <=> ATP + L-Methionine + H2O (R00177, EC 2.5.1.6). Catalysed by S-adenosylmethionine synthetase: metK (Q6344_08720).
2. S-Adenosyl-L-methionine => S-Adenosyl-L-homocysteine. S-Adenosyl-L-methionine + DNA cytosine <=> S-Adenosyl-L-homocysteine + 5-Methylcytosine in DNA (R04858, EC 2.1.1.37). Catalysed by DNA (cytosine-5)-methyltransferase 1: Q6344_04575.
3. S-Adenosyl-L-homocysteine => L-Homocysteine. S-Adenosyl-L-homocysteine + H2O <=> Adenosine + L-Homocysteine (R00192, EC 3.13.2.1). Catalysed by adenosylhomocysteinase: ahcY (Q6344_07560).
4. L-Serine + L-Homocysteine => L-Cystathionine. Reaction R01290. No gene is listed for this step.

[Further reactions]
- 5'-Methylthioadenosine => S-Methyl-5-thio-D-ribose 1-phosphate. 5'-Methylthioadenosine + Orthophosphate <=> Adenine + S-Methyl-5-thio-D-ribose 1-phosphate (R01402, EC 2.4.2.28). Catalysed by 5'-methylthioadenosine phosphorylase: mtnP (Q6344_09645); purine-nucleoside/S-methyl-5'-thioadenosine phosphorylase / adenosine deaminase: Q6344_05865.
- 4-Methylthio-2-oxobutanoic acid => L-Methionine. 4-Methylthio-2-oxobutanoic acid + L-Glutamate <=> L-Methionine + 2-Oxoglutarate (R07396, EC 2.6.1.57). Catalysed by aromatic-amino-acid transaminase: Q6344_06415.
- L-Serine <=> O-Acetyl-L-serine. L-Serine + Acetyl-CoA <=> O-Acetyl-L-serine + CoA (R00586, EC 2.3.1.30). Catalysed by serine O-acetyltransferase: cysE (Q6344_06320).
- Methanethiol => L-Methionine. O-Acetyl-L-homoserine + Methanethiol <=> L-Methionine + Acetate (R00651, EC 2.5.1.49). Catalysed by O-acetylhomoserine (thiol)-lyase: Q6344_12915.
- L-Homoserine => O-Acetyl-L-homoserine. Acetyl-CoA + L-Homoserine <=> CoA + O-Acetyl-L-homoserine (R01776, EC 2.3.1.31). Catalysed by homoserine O-acetyltransferase/O-succinyltransferase: Q6344_02430.
- O-Acetyl-L-homoserine => L-Homocysteine. O-Acetyl-L-homoserine + Hydrogen sulfide <=> L-Homocysteine + Acetate (R01287, EC 2.5.1.49). Catalysed by O-acetylhomoserine (thiol)-lyase: Q6344_12915.
- O-Acetyl-L-homoserine => L-Homocysteine. O-Acetyl-L-homoserine + Thiosulfate + Thioredoxin + H+ <=> L-Homocysteine + Sulfite + Thioredoxin disulfide + Acetate (R02026). Catalysed by O-acetylhomoserine (thiol)-lyase: Q6344_12915.
- 2-Oxobutanoate <=> (S)-2-Aminobutanoate. (S)-2-Aminobutanoate + 2-Oxoglutarate <=> 2-Oxobutanoate + L-Glutamate (R10991, EC 2.6.1.42). Catalysed by branched-chain amino acid aminotransferase: Q6344_06110.
- (S)-2-Aminobutanoate => gamma-L-Glutamyl-L-2-aminobutyrate. ATP + L-Glutamate + (S)-2-Aminobutanoate <=> ADP + Orthophosphate + gamma-L-Glutamyl-L-2-aminobutyrate (R10993, EC 6.3.2.2). Catalysed by glutamate---cysteine ligase: gshA (Q6344_00255).
- O-Succinyl-L-homoserine => L-Homocysteine. O-Succinyl-L-homoserine + Hydrogen sulfide <=> L-Homocysteine + Succinate (R01288, EC 2.5.1.-). Catalysed by O-succinylhomoserine sulfhydrylase: Q6344_09025.
- L-Cysteine <=> Pyruvate. L-Cysteine + H2O <=> Hydrogen sulfide + Pyruvate + Ammonia (R00782, EC 4.4.1.13). Catalysed by cysteine-S-conjugate beta-lyase: Q6344_00050.
- 3-Sulfino-L-alanine => 3-Sulfinylpyruvate. 3-Sulfino-L-alanine + 2-Oxoglutarate <=> 3-Sulfinylpyruvate + L-Glutamate (R02619, EC 2.6.1.1). Catalysed by aspartate aminotransferase: Q6344_09800.
- L-Cysteine <=> Mercaptopyruvate. L-Cysteine + 2-Oxoglutarate <=> Mercaptopyruvate + Glutamate (R00896, EC 2.6.1.1). Catalysed by aspartate aminotransferase: Q6344_09800.
- L-Cysteate <=> 3-Sulfopyruvate. L-Cysteate + 2-Oxoglutarate <=> 3-Sulfopyruvate + L-Glutamate (R02433, EC 2.6.1.1). Catalysed by aspartate aminotransferase: Q6344_09800.
- L-Cysteate => HSO3- + Pyruvate. L-Cysteate + H2O <=> Pyruvate + HSO3- + Ammonia (R07634, EC 4.4.1.25). Catalysed by L-cysteate sulfo-lyase: Q6344_03910.
- L-Cysteine <=> D-Cysteine (R00903, EC 5.1.1.10). Catalysed by amino-acid racemase: Q6344_00155.
- L-Cystine => Thiocysteine. L-Cystine + H2O <=> Pyruvate + Ammonia + Thiocysteine (R02408, EC 4.4.1.13). Catalysed by cysteine-S-conjugate beta-lyase: Q6344_00050.
- L-Serine => Dehydroalanine. L-Serine <=> Dehydroalanine + H2O (R00590, EC 4.3.1.17). Catalysed by L-serine dehydratase: Q6344_06235.
- O-Phospho-L-serine <=> 3-Phosphonooxypyruvate. O-Phospho-L-serine + 2-Oxoglutarate <=> 3-Phosphonooxypyruvate + L-Glutamate (R04173, EC 2.6.1.52). Catalysed by phosphoserine aminotransferase: serC (Q6344_07485).
- 3-Phosphonooxypyruvate <=> 3-Phospho-D-glycerate. 3-Phospho-D-glycerate + NAD+ <=> 3-Phosphonooxypyruvate + NADH + H+ (R01513, EC 1.1.1.95). Catalysed by D-3-phosphoglycerate dehydrogenase / 2-oxoglutarate reductase: serA (Q6344_02400).
- O-Acetyl-L-serine => S-Sulfo-L-cysteine. O-Acetyl-L-serine + Thiosulfate <=> S-Sulfo-L-cysteine + Acetate (R03132, EC 2.5.1.144). Catalysed by S-sulfo-L-cysteine synthase (O-acetyl-L-serine-dependent): cysM (Q6344_02270).
- (2R)-3-Sulfolactate <=> 3-Sulfopyruvate. (2R)-3-Sulfolactate + NAD+ <=> 3-Sulfopyruvate + NADH + H+ (R07136, EC 1.1.1.37). Catalysed by malate dehydrogenase: Q6344_12060.
- D-Cysteate + H2O <=> Pyruvate + HSO3- + Ammonia (R13759). Catalysed by L-cysteate sulfo-lyase: Q6344_03910.

[Compounds on the reference map, across all species]
S-Adenosyl-L-methionine; S-Adenosyl-L-homocysteine; Pyruvate; L-Alanine; L-Aspartate; Glutathione; Sulfate; L-Serine; L-Methionine; Sulfite; L-Cysteine; 2-Oxobutanoate; L-Homocysteine; 5'-Methylthioadenosine; 3-Phospho-D-glycerate; L-Homoserine; Hydrogen sulfide; Methanethiol; L-Aspartate 4-semialdehyde; L-Cystine; L-Cysteate; 3-Sulfino-L-alanine; D-Cysteine; Mercaptopyruvate; O-Acetyl-L-serine; O-Phospho-L-serine; O-Acetyl-L-homoserine; O-Phospho-L-homoserine; O-Succinyl-L-homoserine; S-Adenosylmethioninamine; 4-Methylthio-2-oxobutanoic acid; 1-Aminocyclopropane-1-carboxylate; L-Homocystine; Thiocysteine; Dehydroalanine; L-Cystathionine; (S)-2-Aminobutanoate; L-Methionine S-oxide; 4-Phospho-L-aspartate; 5-Methylthio-D-ribose; N-Formylmethionine; 3-Phosphonooxypyruvate; S-Inosyl-L-homocysteine; S-Ribosyl-L-homocysteine; S-Methyl-5-thio-D-ribose 1-phosphate; S-Methyl-5-thio-D-ribulose 1-phosphate; Nicotianamine; Aminoacyl-L-methionine; S-Glutathionyl-L-cysteine; 3-Sulfinylpyruvate; 3-Sulfopyruvate; 3-Mercaptolactate; S-Sulfo-L-cysteine; Ethylene; 3-(Methylthio)propanoate; Sulfur dioxide; 1-Deoxy-D-xylulose 5-phosphate; HSO3-; (S)-3-Sulfolactate; (2R)-3-Sulfolactate; 1,2-Dihydroxy-5-(methylthio)pent-1-en-3-one; 2,3-Diketo-5-methylthiopentyl-1-phosphate; 2-Hydroxy-3-keto-5-methylthiopentenyl-1-phosphate; N-Acyl-L-homoserine lactone; 5'-S-Methyl-5'-thioinosine; gamma-L-Glutamyl-L-2-aminobutyrate; Ophthalmate; S-Methyl-1-thio-D-xylulose 5-phosphate

This pathway is Cysteine and methionine metabolism - Psychrobacter cibarius.
KEGG pathway pcia00270
Class: Metabolism > Amino acid metabolism

Cysteine and methionine are sulfur-containing amino acids. Cysteine is synthesized from serine through different pathways in different organism groups. In bacteria and plants, cysteine is converted from serine (via acetylserine) by transfer of hydrogen sulfide. In animals, methionine-derived homocysteine is used as sulfur source and its condensation product with serine (cystathionine) is converted to cysteine. Cysteine is metabolized to pyruvate in multiple routes. Methionine is an essential amino acid, which animals cannot synthesize. In bacteria and plants, methionine is synthesized from aspartate. S-Adenosylmethionine (SAM), synthesized from methionine and ATP, is a methyl group donor in many important transfer reactions including DNA methylation for regulation of gene expression. SAM may also be used to regenerate methionine in the methionine salvage pathway.

[Related pathways]
- Glycolysis / Gluconeogenesis; Alanine, aspartate and glutamate metabolism; Glycine, serine and threonine metabolism; Valine, leucine and isoleucine biosynthesis; Taurine and hypotaurine metabolism; Glutathione metabolism; Pyruvate metabolism; Propanoate metabolism; Pantothenate and CoA biosynthesis; Terpenoid backbone biosynthesis; Sulfur metabolism
